Organism: Pedobacter ginsenosidimutans. Proteins placed by automatic annotation (unreviewed entries).

Sub-pathway: (R)-pantoate from 3-methyl-2-oxobutanoate
Step 1 of 2: 3-methyl-2-oxobutanoate hydroxymethyltransferase (EC 2.1.2.11). Genes: panB (ASU31_13060, A0A0T5VP07)
  (6R)-5,10-methylene-5,6,7,8-tetrahydrofolate + 3-methyl-2-oxobutanoate + H2O = 2-dehydropantoate + (6S)-5,6,7,8-tetrahydrofolate [RHEA:11824]
Step 2 of 2: 2-dehydropantoate 2-reductase (EC 1.1.1.169). Genes: ASU31_15540 (A0A0T5VNF9)
  (R)-pantoate + NADP(+) = 2-dehydropantoate + NADPH + H(+) [RHEA:16233]

Sub-pathway: beta-alanine from L-aspartate
Step 1 of 1: aspartate 1-decarboxylase (EC 4.1.1.11). Genes: panD (ASU31_06590, A0A0T5VVW1)
  L-aspartate + H(+) = beta-alanine + CO2 [RHEA:19497]

Sub-pathway: (R)-pantothenate from (R)-pantoate and beta-alanine
Step 1 of 1: pantoate--beta-alanine ligase (AMP-forming) (EC 6.3.2.1). Genes: panC (ASU31_06595, A0A0T5VU22)
  (R)-pantoate + beta-alanine + ATP = (R)-pantothenate + AMP + diphosphate + H(+) [RHEA:10912]

Pathway: (R)-pantothenate biosynthesis (cofactor biosynthesis) in Pedobacter ginsenosidimutans.
